Glutamine biosynthesis in Mucispirillum schaedleri ASF457

Genome GCF_000487995.2 (Deferribacterota); 5 of 6 orthologous groups present.

- GdhA, Glutamate dehydrogenase (COG0334; EC 1.4.1.2;EC 1.4.1.4): N508_RS10375 (WP_023276630.1, 449 aa)
- GltB1, Glutamate synthase domain 1 (COG0067; EC 1.4.1.13): N508_RS00635 (WP_023276148.1, 1470 aa)
- GltB2, Glutamate synthase domain 2 (COG0069; EC 1.4.1.13): N508_RS00635 (WP_023276148.1, 1470 aa)
- GltB3, Glutamate synthase domain 3 (COG0070; EC 1.4.1.13): N508_RS00635 (WP_023276148.1, 1470 aa)
- GltD, NADPH-dependent glutamate synthase small chain (COG0493; EC 1.4.1.13): N508_RS00630 (WP_023276147.1, 463 aa), N508_RS05090 (WP_023275324.1, 645 aa)
Not found in this genome: GlnA (COG0174)
